Menaquinone biosynthesis in Microbacterium oxydans

Class: Quinol/quinone metabolism. Proteins placed by automatic annotation (unreviewed entries).

Sub-pathway: menaquinol from 1,4-dihydroxy-2-naphthoate
Step 1 of 2: 1,4-dihydroxy-2-naphthoate polyprenyltransferase (EC 2.5.1.74). Genes: menA (RS83_01424, A0A0F0L9P2)
  an all-trans-polyprenyl diphosphate + 1,4-dihydroxy-2-naphthoate + H(+) = a 2-demethylmenaquinol + CO2 + diphosphate [RHEA:26478]
Step 2 of 2: demethylmenaquinone methyltransferase (EC 2.1.1.163). Genes: ubiE (RS83_01371, A0A0F0LE44)
  a 2-demethylmenaquinol + S-adenosyl-L-methionine = a menaquinol + S-adenosyl-L-homocysteine + H(+) [RHEA:42640]

Not placed at a step:
Member: o-succinylbenzoate synthase (EC 4.2.1.113). Genes: tfdD (RS83_01832, A0A0F0LCE2)
  (1R,6R)-6-hydroxy-2-succinyl-cyclohexa-2,4-diene-1-carboxylate = 2-succinylbenzoate + H2O [RHEA:10196]
Member: 2-succinyl-5-enolpyruvyl-6-hydroxy-3-cyclohexene-1-carboxylic-acid synthase (EC 2.2.1.9). Genes: menD (RS83_01375, A0A0F0LC05)
  isochorismate + 2-oxoglutarate + H(+) = 5-enolpyruvoyl-6-hydroxy-2-succinyl-cyclohex-3-ene-1-carboxylate + CO2 [RHEA:25593]
Member: 1,4-dihydroxy-2-naphthoyl-CoA synthase (EC 4.1.3.36). Genes: menB (RS83_01833, A0A0F0L7R1)
  2-succinylbenzoyl-CoA + H(+) = 1,4-dihydroxy-2-naphthoyl-CoA + H2O [RHEA:26562]
Other members. Genes: menC (RS83_01180, A0A0F0LA73)
